Tetracycline biosynthesis - Streptomyces subrutilus
KEGG pathway ssub00253
Organism: Streptomyces subrutilus (Prokaryotes > Bacteria > Actinomycetota > Streptomyces)
Genes are placed on KEGG's reference pathway by orthology. The organism may not use every step.
Class: Metabolism > Metabolism of terpenoids and polyketides

## Reactions
- 18-Carbamoyl-3,5,7,9,11,13,15,17-octaoxooctadecanoyl-[acp] => C-9 Reduced nonaketamide. 18-Carbamoyl-3,5,7,9,11,13,15,17-octaoxooctadecanoyl-[acp] + NADPH + H+ <=> C-9 Reduced nonaketamide + NADP+ (R06642, EC 1.1.1.-). Catalysed by ketoreductase: CP968_00645.

## Other genes on the map
- CP968_16675: flavin reductase [K21297; EC 1.5.1.36]
- CP968_32175: flavin reductase [K21297; EC 1.5.1.36]
